MapMan bin: Cell cycle organisation > cytokinesis > phragmoplast microtubule organization > microtubule plus-end-tracking protein (EB1)
Species: Carica papaya
Database: MapMan bin assignment (PLAZA 5.0)
Identifier: 13.4.3.1
Parent bin: Cell cycle organisation > cytokinesis > phragmoplast microtubule organization

Genes assigned to this bin (2):
- Cpa.g.sc17.228
- Cpa.g.sc6.101
